Gut microbiome atlas model msp_1177: Starch and sucrose metabolism
Organism: unclassified Ruminococcaceae (metagenomic species pangenome msp_1177)
7 reactions.
The model file names no subsystems; reactions are grouped by the subsystem or pathway that their identifiers have in BiGG, VMH, KEGG or MetaCyc, so a group may be only a fragment of its pathway.

1. beta-D-Glucoside glucohydrolase (rxn00020), EC 3.2.1.21
   H2O + CELB → 2 beta-D-Glucose  (cytosol)

2. 1,4-beta-D-Glucan glucohydrolase (rxn00222), EC 3.2.1.74, 3.2.1.21
   H2O + CELB → 2 D-Glucose  (cytosol)

3. 1,4-alpha-D-Glucan:orthophosphate alpha-D-glucosyltransferase (rxn06096), EC 2.4.1.1
   Phosphate + H+ + Starch ⇌ Glucose-1-phosphate + Amylose  (cytosol)

4. ATP:alpha-D-glucose-1-phosphate adenyltransferase (rxn00695), EC 2.7.7.27
   ATP + Glucose-1-phosphate ⇌ PPi + ADPglucose  (cytosol)

5. Cyclomaltodextrin dextrin-hydrolase (decyclizing) (rxn06316), EC 3.2.1.54
   H2O + Cyclomaltodextrin → Maltodextrin  (cytosol)

6. D-Glucoside glucohydrolase (rxn06403), EC 3.2.1.21
   H2O + D-Glucoside → D-Glucose + ROH  (cytosol)

7. 1,4-alpha-D-Glucan maltohydrolase (rxn06097), EC 3.2.1.2
   Starch → 4 D-Glucose + Maltose  (cytosol)